Bacterial secretion system - Gluconacetobacter diazotrophicus PA1 5 (Brazil)
KEGG pathway gdi03070
Organism: Gluconacetobacter diazotrophicus PA1 5 (Brazil) (Prokaryotes > Bacteria > Alphaproteobacteria > Gluconacetobacter)
Genes are placed on KEGG's reference pathway by orthology. The organism may not use every step.
Class: Environmental Information Processing > Membrane transport

Genes:
* tolC (GDI1762): putative Outer membrane protein tolC precursor [K12340]
* GDI2016: putative outer membrane protein [K12340]
* GDI3719: putative outer membrane protein [K12340]
* GDI3498: putative secretion protein [K11003]
* GDI3499: putative ABC transporter protein [K11004]
* lsdD (GDI0489): putative general secretion pathway protein D [K02453]
* lsdF (GDI0482): putative general secretion pathway protein F [K02455]
* GDI0479: putative pseudopilin G precursor [K02456]
* lsdH (GDI0483): putative pseudopilin H precursor [K02457]
* lsdI (GDI0484): putative pseudopilin I precursor [K02458]
* lsdJ (GDI0485): putative pseudopilin J precursor [K02459]
* lsdK (GDI0490): putative general secretion pathway protein K [K02460]
* lsdL (GDI0486): putative general secretion pathway protein L [K02461]
* lsdM (GDI0487): putative general secretion pathway protein M [K02462]
* GDI0481: putative type II secretion pathway kinase GspE [K02454; EC 7.4.2.8]
* secD (GDI1735): putative protein-export membrane protein secD [K12257]
* GDI0689: putative preprotein translocase secE subunit [K03073]
* GDI1931: protein translocase subunit secG [K03075]
* secY (GDI3384): putative preprotein translocase secY subunit [K03076]
* GDI2175: conserved hypothetical protein [K03210]
* oxaA (GDI2135): putative inner membrane protein oxaA [K03217]
* secA (GDI0797): putative preprotein translocase secA subunit [K03070; EC 7.4.2.8]
* ftsY (GDI2304): Cell division protein ftsY [K03110]
* secB (GDI2068): Protein-export protein secB [K03071]
* ffh (GDI3092): putative signal recognition particle protein [K03106; EC 3.6.5.4]
* GDI0584: putative transporter protein [K03116]
* tatB (GDI2221): putative sec-independent protein translocase protein tatB [K03117]
* tatC (GDI2220): putative sec-independent protein translocase protein tatC [K03118]
